Momilactone biosynthesis

Organism: Theobroma cacao
Source: Plant Reactome R-TCA-1119308; GO: diterpene phytoalexin biosynthetic process (GO:0051502)

Inferred computationally, by protein orthology, from the curated rice pathway; names of forms and residue numbers follow that pathway's proteins.

Part of: Secondary metabolism

Steps, following the curated links (steps without a link are placed after those that make their inputs):

Reaction 1: geranylgeranyl diphosphate->syn-copalyl diphosphate
Reaction: geranylgeranyl diphosphate -> syn-copalyl diphosphate
Location: plastid stroma
Catalyst: TCM_004358
Where:
  geranylgeranyl diphosphate = 2-trans,6-trans,10-trans-geranylgeranyl diphosphate
  syn-copalyl diphosphate = 5alpha,9beta,10alpha-labda-8(20),13-dien-15-yl diphosphate
Followed by: step 2

Reaction 2: syn-copalyl diphosphate->9beta-pimara-7,15-diene
Reaction: syn-copalyl diphosphate -> 9beta-pimara-7,15-diene
Location: plastid stroma
Catalyst: TCM_033578

Reaction 3: 3beta-Hydroxy-9beta-pimara-7,15-diene-19,6beta-olide->momilactone A
Reaction: 3beta-Hydroxy-9beta-pimara-7,15-diene-19,6beta-olide -> momilactone A
Location: plastid stroma
Catalyst: Homologues of sex determination protein tasselseed-2 (LOC_OS04G10010.1)
Where:
  Homologues of sex determination protein tasselseed-2 (LOC_OS04G10010.1) = any of TCM_022748, TCM_022754

Genes (4): TCM_004358, TCM_022748, TCM_022754, TCM_033578